L-lysine biosynthesis via DAP pathway in Erythrobacter litoralis

Class: Amino-acid biosynthesis. Proteins placed by automatic annotation (unreviewed entries).

Sub-pathway: (S)-tetrahydrodipicolinate from L-aspartate
Step 1 of 4: aspartate kinase (EC 2.7.2.4). Genes: EH32_03765 (A0A074MA76)
  L-aspartate + ATP = 4-phospho-L-aspartate + ADP [RHEA:23776]
Step 2 of 4: aspartate-semialdehyde dehydrogenase (EC 1.2.1.11). Genes: asd (EH32_14980, A0A074N3P9)
  L-aspartate 4-semialdehyde + phosphate + NADP(+) = 4-phospho-L-aspartate + NADPH + H(+) [RHEA:24284]
Step 3 of 4: 4-hydroxy-tetrahydrodipicolinate synthase (EC 4.3.3.7). Genes: dapA (EH32_15315, A0A074MGR9)
  L-aspartate 4-semialdehyde + pyruvate = (2S,4S)-4-hydroxy-2,3,4,5-tetrahydrodipicolinate + H2O + H(+) [RHEA:34171]
Step 4 of 4: 4-hydroxy-tetrahydrodipicolinate reductase (EC 1.17.1.8). Genes: dapB (EH32_00720, A0A074MFP5)
  (S)-2,3,4,5-tetrahydrodipicolinate + NADP(+) + H2O = (2S,4S)-4-hydroxy-2,3,4,5-tetrahydrodipicolinate + NADPH + H(+) [RHEA:35331]
  (S)-2,3,4,5-tetrahydrodipicolinate + NAD(+) + H2O = (2S,4S)-4-hydroxy-2,3,4,5-tetrahydrodipicolinate + NADH + H(+) [RHEA:35323]

Sub-pathway: LL-2,6-diaminopimelate from (S)-tetrahydrodipicolinate (succinylase route)
Step 1 of 3: 2,3,4,5-tetrahydropyridine-2,6-dicarboxylate N-succinyltransferase (EC 2.3.1.117). Genes: dapD (EH32_02710, A0A074M5C9)
  (S)-2,3,4,5-tetrahydrodipicolinate + succinyl-CoA + H2O = (S)-2-succinylamino-6-oxoheptanedioate + CoA [RHEA:17325]
Step 3 of 3: succinyl-diaminopimelate desuccinylase (EC 3.5.1.18). Genes: dapE (EH32_00685, A0A074N2V2)
  N-succinyl-(2S,6S)-2,6-diaminopimelate + H2O = (2S,6S)-2,6-diaminopimelate + succinate [RHEA:22608]

Sub-pathway: DL-2,6-diaminopimelate from LL-2,6-diaminopimelate
Step 1 of 1: diaminopimelate epimerase (EC 5.1.1.7). Genes: dapF (EH32_05855, A0A074MUF2)
  (2S,6S)-2,6-diaminopimelate = meso-2,6-diaminopimelate [RHEA:15393]

Sub-pathway: L-lysine from DL-2,6-diaminopimelate
Step 1 of 1: diaminopimelate decarboxylase (EC 4.1.1.20). Genes: lysA (EH32_04450, A0A074M867)
  meso-2,6-diaminopimelate + H(+) = L-lysine + CO2 [RHEA:15101]
